Spermidine biosynthesis in Haloarcula quadrata

Class: Amine and polyamine biosynthesis. Proteins placed by automatic annotation (unreviewed entries).

Sub-pathway: spermidine from putrescine
Step 1 of 1: spermidine synthase (EC 2.5.1.16). Genes: speE (BDK61_3826, A0A495QVR3)
  S-adenosyl 3-(methylsulfanyl)propylamine + putrescine = S-methyl-5'-thioadenosine + spermidine + H(+) [RHEA:12721]
